Organism: Pyrus bretschneideri
Source: PlantRegMap
Method: promoter scan with the factor's binding motif, no further support

Genes with the motif in their promoter (250):
Pbr000066.1, Pbr000247.1, Pbr000268.1, Pbr000278.1, Pbr000348.1, Pbr000349.1, Pbr000399.1, Pbr000537.1, Pbr000643.1, Pbr000837.1, Pbr001061.1, Pbr001329.2, Pbr001410.1, Pbr001753.1, Pbr001936.1, Pbr002012.2, Pbr002025.1, Pbr002415.1, Pbr002679.1, Pbr002774.1, Pbr003134.1, Pbr003301.1, Pbr003315.1, Pbr003402.1, Pbr003529.1,
Pbr003539.1, Pbr003703.1, Pbr003859.1, Pbr004276.1, Pbr004676.1, Pbr004715.1, Pbr004800.1, Pbr005205.2, Pbr005476.1, Pbr005571.1, Pbr005574.1, Pbr005663.1, Pbr005809.1, Pbr005930.1, Pbr005966.1, Pbr006068.1, Pbr006146.1, Pbr006170.1, Pbr006186.1, Pbr006284.1, Pbr006370.1, Pbr006834.1, Pbr006918.1, Pbr006940.1, Pbr007022.1,
Pbr007129.1, Pbr007211.1, Pbr007589.1, Pbr007743.1, Pbr008490.1, Pbr009195.1, Pbr009301.1, Pbr009460.1, Pbr010088.1, Pbr010232.1, Pbr010500.1, Pbr010647.1, Pbr010786.1, Pbr010918.1, Pbr010931.1, Pbr011285.1, Pbr011366.1, Pbr011368.1, Pbr011405.1, Pbr011943.1, Pbr012025.1, Pbr012031.1, Pbr012114.1, Pbr012119.1, Pbr012146.1,
Pbr012188.1, Pbr012218.1, Pbr012247.1, Pbr012494.1, Pbr012519.1, Pbr012525.1, Pbr012567.1, Pbr012595.3, Pbr013039.1, Pbr013063.1, Pbr013309.1, Pbr013386.1, Pbr013531.1, Pbr013578.1, Pbr014090.1, Pbr014266.1, Pbr014470.1, Pbr014494.1, Pbr014524.1, Pbr014528.1, Pbr014591.1, Pbr014897.1, Pbr014979.1, Pbr015059.1, Pbr015084.1,
Pbr015190.1, Pbr015488.1, Pbr015957.1, Pbr016214.1, Pbr016215.1, Pbr016287.1, Pbr016531.1, Pbr016640.1, Pbr017000.1, Pbr017199.1, Pbr017231.1, Pbr017924.1, Pbr017930.1, Pbr018290.1, Pbr018383.1, Pbr018393.1, Pbr018468.1, Pbr018663.1, Pbr018816.1, Pbr018870.1, Pbr018903.1, Pbr018923.1, Pbr019434.1, Pbr019449.1, Pbr019791.1,
Pbr020113.1, Pbr020261.1, Pbr020518.1, Pbr020718.1, Pbr021470.1, Pbr021886.1, Pbr021931.1, Pbr022042.1, Pbr022254.1, Pbr022361.1, Pbr022704.1, Pbr022776.1, Pbr023784.2, Pbr024192.1, Pbr024365.1, Pbr024501.1, Pbr024521.1, Pbr024592.1, Pbr024649.1, Pbr024939.1, Pbr025141.1, Pbr025159.1, Pbr025284.1, Pbr025355.1, Pbr025362.1,
Pbr025436.1, Pbr025442.1, Pbr025497.1, Pbr025505.1, Pbr025695.1, Pbr025764.1, Pbr025861.1, Pbr026123.1, Pbr026578.1, Pbr026600.1, Pbr026692.1, Pbr026704.1, Pbr027539.1, Pbr027739.1, Pbr027769.1, Pbr027921.1, Pbr028217.1, Pbr028500.1, Pbr028718.1, Pbr028735.1, Pbr028766.1, Pbr028906.1, Pbr028940.1, Pbr029361.1, Pbr029395.1,
Pbr029482.1, Pbr029701.1, Pbr030132.2, Pbr030279.1, Pbr030681.1, Pbr030948.1, Pbr031217.1, Pbr031223.1, Pbr031234.1, Pbr031283.1, Pbr031482.1, Pbr031599.1, Pbr031954.1, Pbr032314.1, Pbr032702.1, Pbr032768.1, Pbr032788.1, Pbr032973.1, Pbr032989.1, Pbr033004.2, Pbr033132.1, Pbr033319.2, Pbr033442.1, Pbr033827.1, Pbr034002.1,
Pbr034264.1, Pbr034314.1, Pbr034352.1, Pbr034698.1, Pbr034863.1, Pbr035442.1, Pbr035443.1, Pbr035497.1, Pbr035537.1, Pbr035966.1, Pbr036005.1, Pbr036153.1, Pbr036467.1, Pbr037039.1, Pbr037087.2, Pbr037211.1, Pbr037343.1, Pbr037414.1, Pbr037432.1, Pbr037608.1, Pbr037741.1, Pbr037836.2, Pbr038280.1, Pbr038786.1, Pbr038811.1,
Pbr038852.1, Pbr038976.1, Pbr039114.1, Pbr039126.1, Pbr039717.1, Pbr039732.1, Pbr040190.1, Pbr040191.1, Pbr040256.1, Pbr040262.1, Pbr040330.1, Pbr040462.1, Pbr040703.1, Pbr040745.1, Pbr040749.1, Pbr041176.1, Pbr041299.1, Pbr041618.1, Pbr041901.1, Pbr042093.1, Pbr042649.1, Pbr042753.1, Pbr042780.1, Pbr042908.1, Pbr042916.1

Regulon: Pbr009670.1 targets
